(R)-mevalonate biosynthesis in Aythya fuligula

Class: Metabolic intermediate biosynthesis. Proteins placed by automatic annotation (unreviewed entries).

Sub-pathway: (R)-mevalonate from acetyl-CoA
Step 2 of 3: hydroxymethylglutaryl-CoA synthase (EC 2.3.3.10). Genes: HMGCS2 (A0A6J3DD29), HMGCS1 (A0A6J3EDN0)
  acetoacetyl-CoA + acetyl-CoA + H2O = (3S)-3-hydroxy-3-methylglutaryl-CoA + CoA + H(+) [RHEA:10188]
Step 3 of 3: hydroxymethylglutaryl-CoA reductase (NADPH) (EC 1.1.1.34). Genes: HMGCR (A0A6J3EC92)
  (R)-mevalonate + 2 NADP(+) + CoA = (3S)-3-hydroxy-3-methylglutaryl-CoA + 2 NADPH + 2 H(+) [RHEA:15989]
